Glycosylphosphatidylinositol-anchor biosynthesis in Streptomyces benahoarensis

Class: Glycolipid biosynthesis. Proteins placed by automatic annotation (unreviewed entries).

Other members. Genes: FNZ23_04870 (A0A553ZQ53)
